Organism: Pseudooceanicola pacificus. Proteins placed by automatic annotation (unreviewed entries).

Sub-pathway: L-homocysteine from S-adenosyl-L-homocysteine
Step 1 of 1: adenosylhomocysteinase (EC 3.13.2.1). Genes: ahcY (GLS40_02590, A0A844WDK6)
  S-adenosyl-L-homocysteine + H2O = L-homocysteine + adenosine [RHEA:21708]

Pathway: L-homocysteine biosynthesis (amino-acid biosynthesis) in Pseudooceanicola pacificus.
